Prostaglandin biosynthesis in Dictyocaulus viviparus

Class: Lipid metabolism. Proteins placed by automatic annotation (unreviewed entries).

Member: prostaglandin-E synthase (EC 5.3.99.3). Genes: DICVIV_13080 (A0A0D8XBC2)
  prostaglandin H2 = prostaglandin E2 [RHEA:12893]
  prostaglandin H2 = (12S)-hydroxy-(5Z,8E,10E)-heptadecatrienoate + malonaldehyde [RHEA:48644]
